# Arginine and proline metabolism - Streptomyces antimycoticus
KEGG pathway sant00330
Organism: Streptomyces antimycoticus (Prokaryotes > Bacteria > Actinomycetota > Streptomyces)
Derived from the reference map by orthology, which does not show that the pathway is active here.
Class: Metabolism > Amino acid metabolism

Proline metabolism (module M00972, complete in this genome):
Step 1: L-Ornithine <=> L-Glutamate 5-semialdehyde. L-Ornithine + 2-Oxoglutarate <=> L-Glutamate 5-semialdehyde + L-Glutamate (R00667, EC 2.6.1.13). Catalysed by ornithine--oxo-acid transaminase: rocD (QR300_04920), QR300_09425, rocD (QR300_24900).
Step 2: L-Glutamate 5-semialdehyde <=> (S)-1-Pyrroline-5-carboxylate. L-Glutamate 5-semialdehyde <=> (S)-1-Pyrroline-5-carboxylate + H2O (R03314). Non-enzymatic.
Step 3: (S)-1-Pyrroline-5-carboxylate <=> L-Proline. L-Proline + NAD+ <=> (S)-1-Pyrroline-5-carboxylate + NADH + H+ (R01248, EC 1.5.1.2). Catalysed by pyrroline-5-carboxylate reductase: proC (QR300_19825). Alternatively: L-Proline + NADP+ <=> (S)-1-Pyrroline-5-carboxylate + NADPH + H+ (R01251, EC 1.5.1.2). Catalysed by pyrroline-5-carboxylate reductase: proC.
Step 4: L-Proline => (S)-1-Pyrroline-5-carboxylate. L-Proline + Quinone <=> (S)-1-Pyrroline-5-carboxylate + Hydroquinone (R01253, EC 1.5.5.2). Catalysed by proline dehydrogenase: QR300_13960.

Proline biosynthesis, glutamate => proline (module M00015, complete in this genome):
Step 1: L-Glutamate => L-Glutamyl 5-phosphate. ATP + L-Glutamate <=> ADP + L-Glutamyl 5-phosphate (R00239, EC 2.7.2.11). Catalysed by glutamate 5-kinase: proB (QR300_28400).
Step 2: L-Glutamyl 5-phosphate => L-Glutamate 5-semialdehyde. L-Glutamate 5-semialdehyde + Orthophosphate + NADP+ <=> L-Glutamyl 5-phosphate + NADPH + H+ (R03313, EC 1.2.1.41). Catalysed by glutamate-5-semialdehyde dehydrogenase: QR300_28410.
Step 3: L-Glutamate 5-semialdehyde <=> (S)-1-Pyrroline-5-carboxylate. L-Glutamate 5-semialdehyde <=> (S)-1-Pyrroline-5-carboxylate + H2O (R03314). Non-enzymatic.
Step 4: (S)-1-Pyrroline-5-carboxylate <=> L-Proline. Reaction R01251 (proC), as in step 3 of module M00972.

Polyamine biosynthesis, arginine => agmatine => putrescine => spermidine (module M00133, partly present):
Step 1: L-Arginine => Agmatine. L-Arginine <=> Agmatine + CO2 (R00566, EC 4.1.1.19). Catalysed by arginine decarboxylase: QR300_40765.
Step 2: Agmatine => Putrescine. Reaction R01157. No gene is listed for this step.
Step 3: New starting compound: S-Adenosyl-L-methionine => S-Adenosylmethioninamine. Reaction R00178. No gene is listed for this step.
Step 4: S-Adenosylmethioninamine + Putrescine => Spermidine. S-Adenosylmethioninamine + Putrescine <=> 5'-Methylthioadenosine + Spermidine (R01920, EC 2.5.1.16). Catalysed by spermidine synthase: QR300_20815.

Further reactions:
- N4-Acetylaminobutanal => 4-Acetamidobutanoate. N4-Acetylaminobutanal + NAD+ + H2O <=> 4-Acetamidobutanoate + NADH + H+ (R05050, EC 1.2.1.3). Catalysed by aldehyde dehydrogenase (NAD+): QR300_01000, QR300_23400, QR300_25300, QR300_30350, QR300_41925.
- gamma-Glutamyl-gamma-aminobutyraldehyde => 4-(L-gamma-Glutamylamino)butanoate. gamma-Glutamyl-gamma-aminobutyraldehyde + NAD+ + H2O <=> 4-(L-gamma-Glutamylamino)butanoate + NADH + H+ (R07417, EC 1.2.1.99). Catalysed by 4-(gamma-glutamylamino)butanal dehydrogenase: QR300_02675.
- gamma-Glutamyl-gamma-aminobutyraldehyde => 4-(L-gamma-Glutamylamino)butanoate. gamma-Glutamyl-gamma-aminobutyraldehyde + NADP+ + H2O <=> 4-(L-gamma-Glutamylamino)butanoate + NADPH + H+ (R07418, EC 1.2.1.99). Catalysed by 4-(gamma-glutamylamino)butanal dehydrogenase: QR300_02675.
- L-Glutamate 5-semialdehyde => L-Glutamate. L-Glutamate 5-semialdehyde + NADP+ + H2O <=> L-Glutamate + NADPH + H+ (R13148, EC 1.2.1.88). Catalysed by 1-pyrroline-5-carboxylate dehydrogenase: pruA (QR300_13955).
- L-Arginine => L-Ornithine. L-Arginine + 2 H2O <=> L-Ornithine + CO2 + 2 Ammonia (R13308, EC 3.5.3.27). Catalysed by arginine dihydrolase: QR300_04915.
- 4-Guanidinobutanamide => 4-Guanidinobutanoate. 4-Guanidinobutanamide + H2O <=> 4-Guanidinobutanoate + Ammonia (R03180, EC 3.5.1.4). Catalysed by amidase: QR300_07620, QR300_22815, QR300_25025.
- 4-Aminobutyraldehyde => 4-Aminobutanoate. 4-Aminobutyraldehyde + NADP+ + H2O <=> 4-Aminobutanoate + NADPH + H+ (R01986, EC 1.2.1.3). Catalysed by aldehyde dehydrogenase (NAD+): QR300_01000, QR300_23400, QR300_25300, QR300_30350, QR300_41925.
- 4-Aminobutyraldehyde => 4-Aminobutanoate. 4-Aminobutyraldehyde + NAD+ + H2O <=> 4-Aminobutanoate + NADH + H+ (R02549, EC 1.2.1.3). Catalysed by aldehyde dehydrogenase (NAD+): QR300_01000, QR300_23400, QR300_25300, QR300_30350, QR300_41925.
- Creatinine <=> Creatine. Creatinine + H2O <=> Creatine (R01884, EC 3.5.2.10). Catalysed by creatinine amidohydrolase: QR300_01040, QR300_35310, QR300_41355.
- Creatinine => N-Methylhydantoin. Creatinine + H2O <=> N-Methylhydantoin + Ammonia (R02922, EC 3.5.4.21). Catalysed by cytosine/creatinine deaminase: QR300_19155, QR300_34600.
- N-Methylhydantoin <=> N-Carbamoylsarcosine. ATP + N-Methylhydantoin + 2 H2O <=> ADP + Orthophosphate + N-Carbamoylsarcosine (R03187, EC 3.5.2.14). Catalysed by N-methylhydantoinase A: QR300_03230, QR300_35445; N-methylhydantoinase B: QR300_03225, QR300_35450.
- L-Glutamate 5-semialdehyde => L-Glutamate. L-Glutamate 5-semialdehyde + NAD+ + H2O <=> L-Glutamate + NADH + H+ (R00245, EC 1.2.1.88). Catalysed by 1-pyrroline-5-carboxylate dehydrogenase: pruA.
- (S)-1-Pyrroline-5-carboxylate => L-Glutamate. (S)-1-Pyrroline-5-carboxylate + NAD+ + 2 H2O <=> L-Glutamate + NADH + H+ (R00707, EC 1.2.1.88). Catalysed by 1-pyrroline-5-carboxylate dehydrogenase: pruA.
- L-1-Pyrroline-3-hydroxy-5-carboxylate => Hydroxyproline. Hydroxyproline + NAD+ <=> L-1-Pyrroline-3-hydroxy-5-carboxylate + NADH + H+ (R03291, EC 1.5.1.2). Catalysed by pyrroline-5-carboxylate reductase: proC.
- L-1-Pyrroline-3-hydroxy-5-carboxylate => Hydroxyproline. Hydroxyproline + NADP+ <=> L-1-Pyrroline-3-hydroxy-5-carboxylate + NADPH + H+ (R03293, EC 1.5.1.2). Catalysed by pyrroline-5-carboxylate reductase: proC.
- L-4-Hydroxyglutamate semialdehyde => L-erythro-4-Hydroxyglutamate. L-erythro-4-Hydroxyglutamate + NADH + H+ <=> L-4-Hydroxyglutamate semialdehyde + NAD+ + H2O (R05051, EC 1.2.1.88). Catalysed by 1-pyrroline-5-carboxylate dehydrogenase: pruA.
- L-erythro-4-Hydroxyglutamate => (4R)-4-Hydroxy-2-oxoglutarate. L-erythro-4-Hydroxyglutamate + 2-Oxoglutarate <=> (4R)-4-Hydroxy-2-oxoglutarate + L-Glutamate (R05052, EC 2.6.1.1). Catalysed by aspartate aminotransferase: QR300_08175, QR300_19115, QR300_35440.
- L-1-Pyrroline-3-hydroxy-5-carboxylate => L-erythro-4-Hydroxyglutamate. L-1-Pyrroline-3-hydroxy-5-carboxylate + NAD+ + 2 H2O <=> L-erythro-4-Hydroxyglutamate + NADH + H+ (R04444, EC 1.2.1.88). Catalysed by 1-pyrroline-5-carboxylate dehydrogenase: pruA.
- L-1-Pyrroline-3-hydroxy-5-carboxylate => L-erythro-4-Hydroxyglutamate. L-1-Pyrroline-3-hydroxy-5-carboxylate + NADP+ + 2 H2O <=> L-erythro-4-Hydroxyglutamate + NADPH + H+ (R04445, EC 1.2.1.88). Catalysed by 1-pyrroline-5-carboxylate dehydrogenase: pruA.
- L-Proline <=> D-Proline (R01255, EC 5.1.1.4). Catalysed by proline racemase: QR300_21365.
- Peptide => L-Proline. Peptide + H2O <=> L-Proline + Peptide (R00135, EC 3.4.11.5). Catalysed by proline iminopeptidase: QR300_26415.

Other genes on the map:
- speB (QR300_02625): agmatinase [K25365; EC 3.5.3.7, 3.5.3.10]
- speB (QR300_34825): agmatinase [K25365; EC 3.5.3.7, 3.5.3.10]
- speB (QR300_39270): agmatinase [K25365; EC 3.5.3.7, 3.5.3.10]

Compounds on the reference map, across all species:
Peptide; S-Adenosyl-L-methionine; Pyruvate; L-Glutamate; Glyoxylate; L-Arginine; L-Ornithine; Urea; Putrescine; L-Proline; Agmatine; Sarcosine; p-Coumaroyl-CoA; Creatine; Spermidine; 4-Aminobutanoate; Feruloyl-CoA; 5-Aminopentanoate; N-Carbamoylputrescine; L-Aspartate 4-semialdehyde; Nitric oxide; 4-Aminobutyraldehyde; Guanidinoacetate; Spermine; D-Proline; Creatinine; Homocarnosine; 1,3-Diaminopropane; 4-Guanidinobutanoate; N-Carbamoylsarcosine; 5-Amino-2-oxopentanoic acid; S-Adenosylmethioninamine; Hydroxyproline; L-Glutamate 5-semialdehyde; N-Acetyl-L-glutamate 5-semialdehyde; Nopaline; Phosphocreatine; N-Methylhydantoin; 4-Guanidinobutanal; N-Acetylputrescine; 4-Acetamidobutanoate; 4-Guanidinobutanamide; Phosphoguanidinoacetate; L-Glutamyl 5-phosphate; N2-Succinyl-L-arginine; Norspermidine; N2-Succinyl-L-ornithine; 1-Pyrroline-2-carboxylate; 5-Guanidino-2-oxopentanoate; (S)-1-Pyrroline-5-carboxylate; Octopine; L-1-Pyrroline-3-hydroxy-5-carboxylate; trans-3-Hydroxy-L-proline; N-Succinyl-L-glutamate; N-Succinyl-L-glutamate 5-semialdehyde; N(omega)-Hydroxyarginine; N4-Acetylaminobutanal; L-4-Hydroxyglutamate semialdehyde; L-Arginine phosphate; (4R)-4-Hydroxy-2-oxoglutarate; L-erythro-4-Hydroxyglutamate; Feruloylputrescine; gamma-L-Glutamylputrescine; gamma-Glutamyl-gamma-aminobutyraldehyde; 4-(L-gamma-Glutamylamino)butanoate; Carboxyspermidine; Carboxynorspermidine; p-Coumaroylputrescine; cis-3-Hydroxy-L-proline; N1-(3-Aminopropyl)agmatine; N1-[(S)-3-amino-3-carboxypropyl]agmatine

Modules complete in this genome:
- Proline biosynthesis, glutamate => proline (M00015)
- Proline degradation, proline => glutamate (M00970)
- Proline metabolism (M00972)

Related pathways:
- Citrate cycle (TCA cycle); Arginine biosynthesis; Alanine, aspartate and glutamate metabolism; Glycine, serine and threonine metabolism; Cysteine and methionine metabolism; Lysine degradation; beta-Alanine metabolism; D-Amino acid metabolism; Glutathione metabolism; Glyoxylate and dicarboxylate metabolism; Butanoate metabolism; Pantothenate and CoA biosynthesis
